A KEGG organism pathway
Organism: Chenggangzhangella methanolivorans (Prokaryotes > Bacteria > Alphaproteobacteria > Chenggangzhangella)
The steps and any description are KEGG's general ones. This genome's genes are matched to them by orthology.
Only part of this genome's gene assignments is listed here.

## Reactions
* L-Glutamate => 2-Oxoglutarate. L-Glutamate + NAD+ + H2O <=> 2-Oxoglutarate + Ammonia + NADH + H+ (R00243, EC 1.4.1.2). Catalysed by glutamate dehydrogenase: K6K41_13590.
* Taurine => 5-L-Glutamyl-taurine. (5-L-Glutamyl)-peptide + Taurine <=> Peptide + 5-L-Glutamyl-taurine (R01687, EC 2.3.2.2). Catalysed by gamma-glutamyltranspeptidase / glutathione hydrolase: ggt (K6K41_16180).

This pathway is Taurine and hypotaurine metabolism - Chenggangzhangella methanolivorans.
KEGG pathway cmet00430
Class: Metabolism > Metabolism of other amino acids
